Betaine biosynthesis via choline pathway in Streptomyces chartreusis

Class: Amine and polyamine biosynthesis. Proteins placed by automatic annotation (unreviewed entries).

Sub-pathway: betaine aldehyde from choline (cytochrome c reductase route)
Step 1 of 1: choline dehydrogenase (EC 1.1.99.1). Genes: betA (HUT05_42170, A0A7H8TJ85)
  choline + A = betaine aldehyde + AH2 [RHEA:17433]
